Gluconeogenesis in Janthinobacterium Marseille

Genome GCF_000013625.1 (Betaproteobacteria); 3 of 6 orthologous groups present.

- PpsA, Phosphoenolpyruvate synthase/pyruvate phosphate dikinase (COG0574; EC 2.7.9.1;EC 2.7.9.2): MMA_RS10555 (WP_012079894.1, 812 aa)
- Fbp, Fructose-1,6-bisphosphatase (COG0158; EC 3.1.3.11): MMA_RS02870 (WP_012078418.1, 334 aa)
- SuhB, Archaeal fructose-1,6-bisphosphatase (COG0483; EC 3.1.3.11): MMA_RS06750 (WP_187148373.1, 261 aa)
Not found in this genome: PckA (COG1866), PckG (COG1274), FbpC (COG3855)
